EMBL GEMs Nautella italica CECT 7645: Glutamate metabolism
Organism: Nautella italica CECT 7645
4 reactions and 8 genes.
The model file names no subsystems; reactions are grouped by the subsystem or pathway that their identifiers have in BiGG, VMH, KEGG or MetaCyc, so a group may be only a fragment of its pathway.

1. Glutamine synthetase (GLNS), EC 6.3.1.2
   ATP + L-Glutamate + Ammonium → ADP + L-Glutamine + H+ + Phosphate  (cytosol)
   Genes: glnA or KUV39_RS05315 or KUV39_RS01265 or WP_037302554.1

2. Glutaminase (GLUN), EC 6.3.5.5
   L-Glutamine + H2O → L-Glutamate + Ammonium  (cytosol)
   Genes: WP_008558900.1

3. Glutamate dehydrogenase  NAD (GLUDxi), EC 1.4.1.4
   L-Glutamate + H2O + Nicotinamide adenine dinucleotide → 2-Oxoglutarate + H+ + Nicotinamide adenine dinucleotide - reduced + Ammonium  (cytosol)
   Genes: KUV39_RS17250

4. Glutamate synthase (NADPH) (GLUSy), EC 1.4.1.13
   2-Oxoglutarate + L-Glutamine + H+ + Nicotinamide adenine dinucleotide phosphate - reduced → 2 L-Glutamate + Nicotinamide adenine dinucleotide phosphate  (cytosol)
   Genes: gltB and WP_008561594.1